Biotin metabolism - Pseudomonas bambusae
KEGG pathway pbab00780
Organism: Pseudomonas bambusae (Prokaryotes > Bacteria > other Gammaproteobacteria > Pseudomonas)
Projected from a reference pathway through KEGG orthologs, so not all of it need apply to this organism.
Only part of this genome's gene assignments is listed here.
Class: Metabolism > Metabolism of cofactors and vitamins

Biotin biosynthesis, pimeloyl-ACP/CoA => biotin (module M00123, complete in this genome)
1. Pimeloyl-[acyl-carrier protein] => 8-Amino-7-oxononanoate. Pimeloyl-[acyl-carrier protein] + L-Alanine <=> 8-Amino-7-oxononanoate + Acyl-carrier protein + CO2 (R10124, EC 2.3.1.47). Catalysed by 8-amino-7-oxononanoate synthase: bioF (AAEO81_02855).
2. New starting compound: Pimeloyl-CoA => 8-Amino-7-oxononanoate. Pimeloyl-CoA + L-Alanine <=> 8-Amino-7-oxononanoate + CoA + CO2 (R03210, EC 2.3.1.47). Catalysed by 8-amino-7-oxononanoate synthase: bioF.
3. 8-Amino-7-oxononanoate => 7,8-Diaminononanoate. Reaction R03231.
4. 7,8-Diaminononanoate => Dethiobiotin. ATP + 7,8-Diaminononanoate + CO2 <=> ADP + Orthophosphate + Dethiobiotin (R03182, EC 6.3.3.3). Catalysed by dethiobiotin synthetase: bioD (AAEO81_02870).
5. Dethiobiotin => Biotin. Dethiobiotin + Sulfur donor + 2 S-Adenosyl-L-methionine + 2 e- + 2 H+ <=> Biotin + 2 L-Methionine + 2 5'-Deoxyadenosine (R01078, EC 2.8.1.6). Catalysed by biotin synthase: bioB (AAEO81_02850).

Further reactions
  Malonyl-[acyl-carrier protein] => Malonyl-[acp] methyl ester. S-Adenosyl-L-methionine + Malonyl-[acyl-carrier protein] <=> S-Adenosyl-L-homocysteine + Malonyl-[acp] methyl ester (R09543, EC 2.1.1.197). Catalysed by malonyl-CoA O-methyltransferase: bioC (AAEO81_02865).
  Enoylglutaryl-[acp] methyl ester => Glutaryl-[acp] methyl ester. Enoylglutaryl-[acp] methyl ester + NADPH + H+ <=> Glutaryl-[acp] methyl ester + NADP+ (R10118, EC 1.3.1.10). Catalysed by enoyl-[acyl-carrier protein] reductase I: fabI (AAEO81_22515).
  Enoylpimeloyl-[acp] methyl ester => Pimeloyl-[acyl-carrier protein] methyl ester. Enoylpimeloyl-[acp] methyl ester + NADPH + H+ <=> Pimeloyl-[acyl-carrier protein] methyl ester + NADP+ (R10122, EC 1.3.1.10). Catalysed by enoyl-[acyl-carrier protein] reductase I: fabI.
  8-Amino-7-(carboxyamino)nonanoate => Dethiobiotin. 8-Amino-7-(carboxyamino)nonanoate + ATP <=> Dethiobiotin + ADP + Orthophosphate (R12934, EC 6.3.3.3). Catalysed by dethiobiotin synthetase: bioD.
  Biotin => Biotinyl-5'-AMP. ATP + Biotin <=> Diphosphate + Biotinyl-5'-AMP (R01074, EC 6.3.4.15). Catalysed by BirA family transcriptional regulator, biotin operon repressor / biotin---[acetyl-CoA-carboxylase] ligase: birA (AAEO81_03295).
  Biotinyl-5'-AMP => Holo-[carboxylase]. Biotinyl-5'-AMP + Apo-[carboxylase] <=> AMP + Holo-[carboxylase] (R05145, EC 6.3.4.15). Catalysed by BirA family transcriptional regulator, biotin operon repressor / biotin---[acetyl-CoA-carboxylase] ligase: birA.

Modules complete in this genome
  Biotin biosynthesis, pimeloyl-ACP/CoA => biotin (M00123)
  Pimeloyl-ACP biosynthesis, BioC-BioH pathway, malonyl-ACP => pimeloyl-ACP (M00572)
